Coenzyme A biosynthesis in Lactobacillus selangorensis

Class: Cofactor biosynthesis. Proteins placed by automatic annotation (unreviewed entries).

Sub-pathway: CoA from (R)-pantothenate
Step 1 of 5: pantothenate kinase (EC 2.7.1.33). Genes: coaA (IV40_GL001556, A0A0R2FZN4)
  (R)-pantothenate + ATP = (R)-4'-phosphopantothenate + ADP + H(+) [RHEA:16373]
Step 4 of 5: pantetheine-phosphate adenylyltransferase (EC 2.7.7.3). Genes: coaD (IV40_GL000389, A0A0R2G2D4)
  (R)-4'-phosphopantetheine + ATP + H(+) = 3'-dephospho-CoA + diphosphate [RHEA:19801]
Step 5 of 5: dephospho-CoA kinase (EC 2.7.1.24). Genes: coaE (IV40_GL000037, A0A0R2FZ15)
  3'-dephospho-CoA + ATP = ADP + CoA + H(+) [RHEA:18245]
